L-valine biosynthesis in Microbacterium endophyticum

Class: Amino-acid biosynthesis. Proteins placed by automatic annotation (unreviewed entries).

Sub-pathway: L-valine from pyruvate
Step 1 of 4: acetolactate synthase (EC 2.2.1.6). Genes: FHX49_000236 (A0A7W4YKR8), FHX49_000235 (A0A7W4YLQ0)
  2 pyruvate + H(+) = (2S)-2-acetolactate + CO2 [RHEA:25249]
Step 2 of 4: ketol-acid reductoisomerase (NADP(+)) (EC 1.1.1.86); ketol-acid reductoisomerase [NAD(P)(+)] (EC 1.1.1.383). Genes: ilvC (FHX49_000234, A0A7W4YL17)
  (2R)-2,3-dihydroxy-3-methylbutanoate + NADP(+) = (2S)-2-acetolactate + NADPH + H(+) [RHEA:22068]
  (2R,3R)-2,3-dihydroxy-3-methylpentanoate + NADP(+) = (S)-2-ethyl-2-hydroxy-3-oxobutanoate + NADPH + H(+) [RHEA:13493]
Step 3 of 4: dihydroxy-acid dehydratase (EC 4.2.1.9). Genes: ilvD (FHX49_000237, A0A7W4YMI8)
  (2R,3R)-2,3-dihydroxy-3-methylpentanoate = (S)-3-methyl-2-oxopentanoate + H2O [RHEA:27694]
  (2R)-2,3-dihydroxy-3-methylbutanoate = 3-methyl-2-oxobutanoate + H2O [RHEA:24809]
Step 4 of 4: branched-chain-amino-acid transaminase (EC 2.6.1.42). Genes: FHX49_000227 (A0A7W4V0L7)
  L-leucine + 2-oxoglutarate = 4-methyl-2-oxopentanoate + L-glutamate [RHEA:18321]
  L-valine + 2-oxoglutarate = 3-methyl-2-oxobutanoate + L-glutamate [RHEA:24813]
  L-isoleucine + 2-oxoglutarate = (S)-3-methyl-2-oxopentanoate + L-glutamate [RHEA:24801]
